L-glutamate biosynthesis via GLT pathway in Fusarium coffeatum

Class: Amino-acid biosynthesis. Proteins placed by automatic annotation (unreviewed entries).

Sub-pathway: L-glutamate from 2-oxoglutarate and L-glutamine (NAD(+) route)
Step 1 of 1: glutamate synthase (NADH) (EC 1.4.1.14). Genes: FIESC28_11707 (A0A366QIP0)
  2 L-glutamate + NAD(+) = L-glutamine + 2-oxoglutarate + NADH + H(+) [RHEA:13753]
